One subsystem of EMBL GEMs Lachnoclostridium phocaeense Marseille P3177, a genome-scale metabolic model of Lachnoclostridium phocaeense Marseille P3177: 22 reactions and 6 genes.
The model file names no subsystems; reactions are grouped by the subsystem or pathway that their identifiers have in BiGG, VMH, KEGG or MetaCyc, so a group may be only a fragment of its pathway.

reaction | equation | compartment | EC | gene rule | PMID
Acyl-CoA dehydrogenase (octanoyl-CoA) | FAD + Octanoyl-CoA (n-C8:0CoA) <-> FADH2 + Trans-Oct-2-enoyl-CoA | cytosol | 1.3.99.3 | - | -
3-hydroxyacyl-CoA dehydratase (3-hydroxyoctanoyl-CoA) | (S)-3-Hydroxyoctanoyl-CoA <-> H2O + Trans-Oct-2-enoyl-CoA | cytosol | 4.2.1.74 | - | -
Acyl-CoA dehydrogenase (dodecanoyl-CoA) | Dodecanoyl-CoA (n-C12:0CoA) + FAD -> Trans-Dodec-2-enoyl-CoA + FADH2 | cytosol | 1.3.99.3 | - | -
3-hydroxyacyl-CoA dehydratase (3-hydroxydodecanoyl-CoA) | (S)-3-Hydroxydodecanoyl-CoA <-> Trans-Dodec-2-enoyl-CoA + H2O | cytosol | 4.2.1.74 | - | -
3-hydroxyacyl-CoA dehydrogenase (3-oxooctanoyl-CoA) | 3-Oxooctanoyl-CoA + H+ + NADH <-> (S)-3-Hydroxyoctanoyl-CoA + NAD+ | cytosol | 1.1.1.35 | WP_083582718.1 | -
3-hydroxyacyl-CoA dehydrogenase (3-oxododecanoyl-CoA) | 3-Oxododecanoyl-CoA + H+ + NADH <-> (S)-3-Hydroxydodecanoyl-CoA + NAD+ | cytosol | 1.1.1.35 | WP_083582718.1 | -
Acetyl-CoA C-acetyltransferase | 2 Acetyl-CoA <-> Acetoacetyl-CoA + CoA | cytosol | 2.3.1.9 | WP_076779535.1 | -
3-ketoacyl-CoA thiolase | Acetoacetyl-CoA + CoA -> 2 Acetyl-CoA | cytosol | 2.3.1.9 | - | -
Acetyl-CoA carboxylase | Acetyl-CoA + ATP + Bicarbonate -> ADP + H+ + Malonyl-CoA + Phosphate | cytosol | 6.4.1.2 | - | -
Malonyl-CoA-ACP transacylase | Acyl carrier protein + Malonyl-CoA <-> CoA + Malonyl-[acyl-carrier protein] | cytosol | 2.3.1.86 | WP_033124620.1 and WP_076779203.1 | -
Beta-ketoacyl-ACP synthase | Acetyl-ACP + H+ + Malonyl-[acyl-carrier protein] -> Acyl carrier protein + Acetoacetyl-ACP + CO2 | cytosol | 2.3.1.86 | WP_033126998.1 or WP_076781043.1 | -
Acetyl-CoA ACP transacylase | Acyl carrier protein + Acetyl-CoA <-> Acetyl-ACP + CoA | cytosol | 2.3.1.86 | WP_033126998.1 or (WP_033124620.1 and WP_033126998.1) | -
Beta-ketoacyl-ACP synthase (2) | Acetyl-CoA + H+ + Malonyl-[acyl-carrier protein] -> Acetoacetyl-ACP + CO2 + CoA | cytosol | 2.3.1.180 | WP_033126998.1 | -
Malonyl-ACP decarboxylase | H+ + Malonyl-[acyl-carrier protein] -> Acetyl-ACP + CO2 | cytosol | 4.1.1.87 | WP_033126998.1 | -
3-hydroxyacyl-CoA dehydrogenase (3-oxohexanoyl-CoA) | 3-Oxohexanoyl-CoA + H+ + NADH <-> (S)-3-Hydroxyhexanoyl-CoA + NAD+ | cytosol | 1.1.1.35 | WP_083582718.1 | -
3-hydroxyacyl-CoA dehydrogenase (3-oxohexanoyl-CoA) | (S)-3-Hydroxyhexanoyl-CoA + NAD+ -> 3-Oxohexanoyl-CoA + H+ + NADH | cytosol | 1.1.1.35 | - | -
3-hydroxyacyl-CoA dehydrogenase (3-oxodecanoyl-CoA) | 3-Oxodecanoyl-CoA + H+ + NADH <-> (S)-3-Hydroxydecanoyl-CoA + NAD+ | cytosol | 1.1.1.35 | WP_083582718.1 | -
3-hydroxyacyl-CoA dehydrogenase (3-oxodecanoyl-CoA) | (S)-3-Hydroxydecanoyl-CoA + NAD+ -> 3-Oxodecanoyl-CoA + H+ + NADH | cytosol | 1.1.1.35 | - | -
3-hydroxyacyl-CoA dehydrogenase (3-oxotetradecanoyl-CoA) | 3-Oxotetradecanoyl-CoA + H+ + NADH <-> (S)-3-Hydroxytetradecanoyl-CoA + NAD+ | cytosol | 1.1.1.35 | WP_083582718.1 | -
3-hydroxyacyl-CoA dehydrogenase (3-oxotetradecanoyl-CoA) | (S)-3-Hydroxytetradecanoyl-CoA + NAD+ -> 3-Oxotetradecanoyl-CoA + H+ + NADH | cytosol | 1.1.1.35 | - | -
3-hydroxyacyl-CoA dehydrogenase (3-oxohexadecanoyl-CoA) | 3-Oxohexadecanoyl-CoA + H+ + NADH <-> (S)-3-Hydroxyhexadecanoyl-CoA + NAD+ | cytosol | 1.1.1.35 | WP_083582718.1 | -
3-hydroxyacyl-CoA dehydrogenase (3-oxohexadecanoyl-CoA) | (S)-3-Hydroxyhexadecanoyl-CoA + NAD+ -> 3-Oxohexadecanoyl-CoA + H+ + NADH | cytosol | 1.1.1.35 | - | -

Genes: WP_076779535.1, WP_033126998.1, WP_033124620.1, WP_083582718.1, WP_076781043.1, WP_076779203.1

Subsystem: Membrane Lipid Metabolism